Organism: Danaus chrysippus. Proteins placed by automatic annotation (unreviewed entries).

Other members. Genes: DCHRY22_LOCUS12268 (A0A8J2R0Y5), DCHRY22_LOCUS2843 (A0A8J2VZQ3)

Pathway: phosphatidylethanolamine biosynthesis (phospholipid metabolism) in Danaus chrysippus.
